L-arginine biosynthesis in Acetobacter syzygii

Class: Amino-acid biosynthesis. Proteins placed by automatic annotation (unreviewed entries).

Sub-pathway: N(2)-acetyl-L-ornithine from L-glutamate
Step 1 of 4: amino-acid N-acetyltransferase (EC 2.3.1.1); glutamate N-acetyltransferase (EC 2.3.1.35). Genes: argJ (B9K05_09820, A0A270BG18)
  L-glutamate + acetyl-CoA = N-acetyl-L-glutamate + CoA + H(+) [RHEA:24292]
  N(2)-acetyl-L-ornithine + L-glutamate = N-acetyl-L-glutamate + L-ornithine [RHEA:15349]
Step 2 of 4: acetylglutamate kinase (EC 2.7.2.8). Genes: argB (B9K05_06020, A0A270BNM6)
  N-acetyl-L-glutamate + ATP = N-acetyl-L-glutamyl 5-phosphate + ADP [RHEA:14629]
Step 3 of 4: N-acetyl-gamma-glutamyl-phosphate reductase (EC 1.2.1.38). Genes: argC (B9K05_00520, A0A270BVY0)
  N-acetyl-L-glutamate 5-semialdehyde + phosphate + NADP(+) = N-acetyl-L-glutamyl 5-phosphate + NADPH + H(+) [RHEA:21588]
Step 4 of 4: acetylornithine transaminase (EC 2.6.1.11). Genes: argD (B9K05_06290, A0A270BNN1)
  N(2)-acetyl-L-ornithine + 2-oxoglutarate = N-acetyl-L-glutamate 5-semialdehyde + L-glutamate [RHEA:18049]

Sub-pathway: carbamoyl phosphate from bicarbonate
Step 1 of 1: carbamoyl-phosphate synthase (glutamine-hydrolyzing) (EC 6.3.5.5). Genes: carA (B9K05_02780, A0A270BU63)
  hydrogencarbonate + L-glutamine + 2 ATP + H2O = carbamoyl phosphate + L-glutamate + 2 ADP + phosphate + 2 H(+) [RHEA:18633]
  L-glutamine + H2O = L-glutamate + NH4(+) [RHEA:15889]
Step 1 of 1: carbamoyl-phosphate synthase (glutamine-hydrolyzing) (EC 6.3.5.5); carbamoyl-phosphate synthase (ammonia) (EC 6.3.4.16). Genes: carB (B9K05_02775, A0A270BT66)
  hydrogencarbonate + L-glutamine + 2 ATP + H2O = carbamoyl phosphate + L-glutamate + 2 ADP + phosphate + 2 H(+) [RHEA:18633]
  hydrogencarbonate + NH4(+) + 2 ATP = carbamoyl phosphate + 2 ADP + phosphate + 2 H(+) [RHEA:18029]

Sub-pathway: L-arginine from L-ornithine and carbamoyl phosphate
Step 2 of 3: argininosuccinate synthase (EC 6.3.4.5). Genes: argG (B9K05_11325, A0A270B7U4)
  L-citrulline + L-aspartate + ATP = 2-(N(omega)-L-arginino)succinate + AMP + diphosphate + H(+) [RHEA:10932]
Step 3 of 3: argininosuccinate lyase (EC 4.3.2.1). Genes: argH (B9K05_02175, A0A270BT32)
  2-(N(omega)-L-arginino)succinate = fumarate + L-arginine [RHEA:24020]
